Glycine cleavage in Mesoflavibacter profundi YC1039

Genome GCF_014764305.1 (Bacteroidota); 5 of 5 orthologous groups present.

- GcvP1, Glycine cleavage system protein P (pyridoxal-binding), N-terminal domain (COG0403; EC 1.4.4.2): IFB02_RS08525 (WP_106687707.1, 949 aa)
- GcvP2, Glycine cleavage system protein P (pyridoxal-binding), C-terminal domain (COG1003; EC 1.4.4.2): IFB02_RS08525 (WP_106687707.1, 949 aa)
- GcvT, Glycine cleavage system protein T (aminomethyltransferase) (COG0404; EC 2.1.2.10): IFB02_RS12075 (WP_106688607.1, 357 aa)
- GcvH, Glycine cleavage system protein H (lipoate-binding) (COG0509): IFB02_RS07495 (WP_106687360.1, 126 aa)
- Lpd, Dihydrolipoyl dehydrogenase (COG1249; EC 1.8.1.4): IFB02_RS11805 (WP_191072798.1, 458 aa), IFB02_RS13490 (WP_106688893.1, 466 aa)
